Organism: Nicotiana tabacum
Source: PlantRegMap (part 1 of 2)

Genes with the motif in their promoter (2406):
cox3 LOC107758909 LOC107758979 LOC107758988 LOC107759067 LOC107759152 LOC107759175 LOC107759180 LOC107759190 LOC107759290 LOC107759328 LOC107759336 LOC107759356 LOC107759358 LOC107759361 LOC107759380 LOC107759441 LOC107759587 LOC107759606 LOC107759662 LOC107759666 LOC107759754 LOC107759844 LOC107759873 LOC107759914
LOC107759943 LOC107759953 LOC107759992 LOC107760004 LOC107760021 LOC107760047 LOC107760054 LOC107760078 LOC107760112 LOC107760176 LOC107760199 LOC107760200 LOC107760204 LOC107760209 LOC107760278 LOC107760293 LOC107760359 LOC107760368 LOC107760369 LOC107760373 LOC107760405 LOC107760422 LOC107760434 LOC107760447 LOC107760499
LOC107760523 LOC107760557 LOC107760565 LOC107760601 LOC107760614 LOC107760639 LOC107760640 LOC107760648 LOC107760655 LOC107760667 LOC107760672 LOC107760682 LOC107760752 LOC107760767 LOC107760867 LOC107760874 LOC107760953 LOC107760994 LOC107761087 LOC107761092 LOC107761136 LOC107761170 LOC107761207 LOC107761229 LOC107761244
LOC107761266 LOC107761297 LOC107761336 LOC107761367 LOC107761372 LOC107761438 LOC107761468 LOC107761499 LOC107761530 LOC107761576 LOC107761577 LOC107761664 LOC107761665 LOC107761699 LOC107761733 LOC107761742 LOC107761759 LOC107761833 LOC107761838 LOC107761866 LOC107761878 LOC107761978 LOC107762023 LOC107762033 LOC107762036
LOC107762037 LOC107762066 LOC107762079 LOC107762155 LOC107762211 LOC107762227 LOC107762231 LOC107762233 LOC107762290 LOC107762292 LOC107762387 LOC107762433 LOC107762470 LOC107762482 LOC107762574 LOC107762631 LOC107762670 LOC107762685 LOC107762722 LOC107762740 LOC107762761 LOC107762762 LOC107762799 LOC107762838 LOC107762845
LOC107762854 LOC107762869 LOC107762875 LOC107762877 LOC107762955 LOC107763053 LOC107763144 LOC107763196 LOC107763221 LOC107763228 LOC107763301 LOC107763322 LOC107763329 LOC107763405 LOC107763424 LOC107763459 LOC107763474 LOC107763476 LOC107763534 LOC107763535 LOC107763584 LOC107763592 LOC107763713 LOC107763791 LOC107763793
LOC107763841 LOC107763877 LOC107763899 LOC107763937 LOC107763961 LOC107763964 LOC107764062 LOC107764090 LOC107764091 LOC107764097 LOC107764190 LOC107764199 LOC107764231 LOC107764252 LOC107764258 LOC107764281 LOC107764297 LOC107764334 LOC107764344 LOC107764440 LOC107764450 LOC107764553 LOC107764579 LOC107764588 LOC107764646
LOC107764647 LOC107764684 LOC107764685 LOC107764687 LOC107764701 LOC107764704 LOC107764734 LOC107764749 LOC107764768 LOC107764793 LOC107764797 LOC107764802 LOC107764820 LOC107764840 LOC107764879 LOC107764896 LOC107764943 LOC107764995 LOC107765008 LOC107765009 LOC107765035 LOC107765042 LOC107765056 LOC107765069 LOC107765074
LOC107765109 LOC107765174 LOC107765191 LOC107765212 LOC107765229 LOC107765281 LOC107765283 LOC107765338 LOC107765361 LOC107765393 LOC107765428 LOC107765456 LOC107765467 LOC107765498 LOC107765506 LOC107765545 LOC107765546 LOC107765593 LOC107765655 LOC107765739 LOC107765750 LOC107765761 LOC107765814 LOC107765830 LOC107765845
LOC107765896 LOC107765897 LOC107765971 LOC107765974 LOC107765975 LOC107766007 LOC107766057 LOC107766138 LOC107766172 LOC107766175 LOC107766193 LOC107766235 LOC107766265 LOC107766295 LOC107766314 LOC107766353 LOC107766354 LOC107766358 LOC107766359 LOC107766372 LOC107766390 LOC107766413 LOC107766448 LOC107766462 LOC107766504
LOC107766505 LOC107766555 LOC107766562 LOC107766563 LOC107766578 LOC107766624 LOC107766661 LOC107766794 LOC107766913 LOC107766963 LOC107767028 LOC107767045 LOC107767064 LOC107767098 LOC107767099 LOC107767110 LOC107767111 LOC107767159 LOC107767204 LOC107767298 LOC107767302 LOC107767331 LOC107767372 LOC107767402 LOC107767448
LOC107767501 LOC107767525 LOC107767556 LOC107767583 LOC107767588 LOC107767601 LOC107767645 LOC107767675 LOC107767689 LOC107767747 LOC107767861 LOC107767909 LOC107767938 LOC107768031 LOC107768058 LOC107768063 LOC107768132 LOC107768158 LOC107768167 LOC107768203 LOC107768215 LOC107768264 LOC107768266 LOC107768361 LOC107768407
LOC107768409 LOC107768495 LOC107768506 LOC107768529 LOC107768531 LOC107768539 LOC107768547 LOC107768552 LOC107768561 LOC107768602 LOC107768701 LOC107768732 LOC107768750 LOC107768766 LOC107768778 LOC107768796 LOC107768813 LOC107768861 LOC107768888 LOC107768915 LOC107768959 LOC107768977 LOC107768978 LOC107768989 LOC107769021
LOC107769023 LOC107769040 LOC107769102 LOC107769136 LOC107769181 LOC107769220 LOC107769277 LOC107769300 LOC107769314 LOC107769353 LOC107769354 LOC107769379 LOC107769486 LOC107769517 LOC107769544 LOC107769620 LOC107769730 LOC107769746 LOC107769804 LOC107769884 LOC107769896 LOC107769922 LOC107769967 LOC107769973 LOC107770030
LOC107770035 LOC107770060 LOC107770071 LOC107770107 LOC107770113 LOC107770162 LOC107770172 LOC107770207 LOC107770261 LOC107770334 LOC107770337 LOC107770347 LOC107770380 LOC107770499 LOC107770525 LOC107770623 LOC107770651 LOC107770704 LOC107770715 LOC107770745 LOC107770755 LOC107770760 LOC107770798 LOC107770816 LOC107770914
LOC107770918 LOC107770933 LOC107770946 LOC107770980 LOC107771002 LOC107771065 LOC107771082 LOC107771141 LOC107771183 LOC107771187 LOC107771214 LOC107771222 LOC107771223 LOC107771232 LOC107771241 LOC107771338 LOC107771405 LOC107771481 LOC107771485 LOC107771605 LOC107771630 LOC107771661 LOC107771664 LOC107771727 LOC107771756
LOC107771778 LOC107771800 LOC107771834 LOC107771845 LOC107771876 LOC107771911 LOC107771913 LOC107771916 LOC107772033 LOC107772051 LOC107772113 LOC107772161 LOC107772171 LOC107772196 LOC107772208 LOC107772268 LOC107772270 LOC107772290 LOC107772372 LOC107772391 LOC107772399 LOC107772459 LOC107772468 LOC107772481 LOC107772508
LOC107772530 LOC107772556 LOC107772607 LOC107772609 LOC107772794 LOC107772872 LOC107772885 LOC107772903 LOC107772905 LOC107772982 LOC107772984 LOC107773037 LOC107773066 LOC107773101 LOC107773102 LOC107773132 LOC107773157 LOC107773192 LOC107773244 LOC107773377 LOC107773547 LOC107773555 LOC107773566 LOC107773583 LOC107773623
LOC107773643 LOC107773646 LOC107773674 LOC107773750 LOC107773763 LOC107773770 LOC107773909 LOC107773913 LOC107773921 LOC107773923 LOC107773949 LOC107773950 LOC107774010 LOC107774020 LOC107774024 LOC107774040 LOC107774047 LOC107774052 LOC107774054 LOC107774069 LOC107774123 LOC107774177 LOC107774181 LOC107774244 LOC107774281
LOC107774320 LOC107774375 LOC107774387 LOC107774398 LOC107774400 LOC107774432 LOC107774486 LOC107774556 LOC107774567 LOC107774569 LOC107774581 LOC107774596 LOC107774722 LOC107774729 LOC107774743 LOC107774750 LOC107774759 LOC107774820 LOC107774848 LOC107774851 LOC107774857 LOC107774888 LOC107774899 LOC107774966 LOC107774972
LOC107774979 LOC107774981 LOC107774986 LOC107775002 LOC107775029 LOC107775035 LOC107775114 LOC107775125 LOC107775142 LOC107775149 LOC107775153 LOC107775208 LOC107775263 LOC107775294 LOC107775343 LOC107775358 LOC107775383 LOC107775387 LOC107775443 LOC107775491 LOC107775494 LOC107775554 LOC107775555 LOC107775564 LOC107775570
LOC107775589 LOC107775625 LOC107775639 LOC107775686 LOC107775690 LOC107775720 LOC107775767 LOC107775768 LOC107775783 LOC107775844 LOC107775864 LOC107775870 LOC107775873 LOC107775883 LOC107775896 LOC107775910 LOC107775926 LOC107775951 LOC107775967 LOC107776023 LOC107776036 LOC107776050 LOC107776149 LOC107776205 LOC107776217
LOC107776219 LOC107776256 LOC107776314 LOC107776321 LOC107776343 LOC107776377 LOC107776401 LOC107776404 LOC107776416 LOC107776430 LOC107776495 LOC107776548 LOC107776580 LOC107776630 LOC107776664 LOC107776722 LOC107776729 LOC107776739 LOC107776766 LOC107776786 LOC107776792 LOC107776807 LOC107776848 LOC107776938 LOC107776950
LOC107776986 LOC107777070 LOC107777228 LOC107777253 LOC107777280 LOC107777337 LOC107777404 LOC107777420 LOC107777434 LOC107777500 LOC107777542 LOC107777552 LOC107777574 LOC107777583 LOC107777731 LOC107777755 LOC107777800 LOC107777809 LOC107777897 LOC107777924 LOC107777925 LOC107777939 LOC107777958 LOC107777997 LOC107778061
LOC107778071 LOC107778111 LOC107778146 LOC107778212 LOC107778244 LOC107778268 LOC107778301 LOC107778305 LOC107778312 LOC107778328 LOC107778335 LOC107778354 LOC107778381 LOC107778432 LOC107778456 LOC107778470 LOC107778511 LOC107778554 LOC107778558 LOC107778575 LOC107778635 LOC107778697 LOC107778746 LOC107778818 LOC107778823
LOC107778868 LOC107778955 LOC107778964 LOC107779011 LOC107779066 LOC107779120 LOC107779219 LOC107779233 LOC107779384 LOC107779460 LOC107779494 LOC107779588 LOC107779624 LOC107779660 LOC107779696 LOC107779770 LOC107779899 LOC107779902 LOC107779945 LOC107780013 LOC107780082 LOC107780106 LOC107780127 LOC107780197 LOC107780270
LOC107780345 LOC107780350 LOC107780389 LOC107780424 LOC107780434 LOC107780457 LOC107780541 LOC107780619 LOC107780626 LOC107780657 LOC107780674 LOC107780719 LOC107780722 LOC107780744 LOC107780854 LOC107780869 LOC107780876 LOC107780888 LOC107780930 LOC107780949 LOC107780978 LOC107781014 LOC107781099 LOC107781115 LOC107781168
LOC107781194 LOC107781201 LOC107781217 LOC107781317 LOC107781336 LOC107781345 LOC107781367 LOC107781393 LOC107781418 LOC107781436 LOC107781454 LOC107781460 LOC107781498 LOC107781506 LOC107781549 LOC107781589 LOC107781613 LOC107781674 LOC107781684 LOC107781689 LOC107781703 LOC107781758 LOC107781761 LOC107781766 LOC107781823
LOC107781829 LOC107781908 LOC107782008 LOC107782013 LOC107782020 LOC107782087 LOC107782092 LOC107782141 LOC107782152 LOC107782181 LOC107782225 LOC107782262 LOC107782274 LOC107782285 LOC107782289 LOC107782328 LOC107782340 LOC107782370 LOC107782393 LOC107782435 LOC107782444 LOC107782486 LOC107782505 LOC107782508 LOC107782521
LOC107782603 LOC107782604 LOC107782605 LOC107782681 LOC107782693 LOC107782698 LOC107782741 LOC107782742 LOC107782768 LOC107782802 LOC107782805 LOC107782840 LOC107782844 LOC107782854 LOC107782890 LOC107782945 LOC107783023 LOC107783104 LOC107783137 LOC107783165 LOC107783166 LOC107783180 LOC107783219 LOC107783252 LOC107783266
LOC107783374 LOC107783446 LOC107783468 LOC107783471 LOC107783487 LOC107783531 LOC107783540 LOC107783583 LOC107783659 LOC107783660 LOC107783661 LOC107783667 LOC107783677 LOC107783811 LOC107783839 LOC107783840 LOC107783849 LOC107783872 LOC107783876 LOC107783914 LOC107784041 LOC107784069 LOC107784073 LOC107784080 LOC107784095
LOC107784157 LOC107784188 LOC107784226 LOC107784254 LOC107784260 LOC107784270 LOC107784271 LOC107784319 LOC107784327 LOC107784476 LOC107784486 LOC107784490 LOC107784557 LOC107784593 LOC107784607 LOC107784669 LOC107784672 LOC107784675 LOC107784707 LOC107784717 LOC107784757 LOC107784788 LOC107784876 LOC107784885 LOC107784912
LOC107784918 LOC107784954 LOC107784975 LOC107785027 LOC107785089 LOC107785101 LOC107785109 LOC107785134 LOC107785139 LOC107785199 LOC107785209 LOC107785269 LOC107785276 LOC107785286 LOC107785312 LOC107785324 LOC107785334 LOC107785380 LOC107785437 LOC107785462 LOC107785502 LOC107785512 LOC107785524 LOC107785541 LOC107785615
LOC107785619 LOC107785635 LOC107785657 LOC107785797 LOC107785874 LOC107785890 LOC107785913 LOC107785914 LOC107785916 LOC107785935 LOC107785963 LOC107785970 LOC107786035 LOC107786069 LOC107786073 LOC107786080 LOC107786115 LOC107786186 LOC107786187 LOC107786294 LOC107786298 LOC107786355 LOC107786381 LOC107786424 LOC107786480
LOC107786564 LOC107786647 LOC107786674 LOC107786704 LOC107786709 LOC107786737 LOC107786753 LOC107786850 LOC107786867 LOC107786887 LOC107786983 LOC107786999 LOC107787083 LOC107787099 LOC107787227 LOC107787327 LOC107787358 LOC107787386 LOC107787397 LOC107787430 LOC107787432 LOC107787470 LOC107787531 LOC107787556 LOC107787581
LOC107787595 LOC107787719 LOC107787724 LOC107787819 LOC107787863 LOC107787868 LOC107787898 LOC107787938 LOC107787950 LOC107787954 LOC107787980 LOC107787983 LOC107787985 LOC107787988 LOC107788009 LOC107788025 LOC107788033 LOC107788124 LOC107788179 LOC107788180 LOC107788205 LOC107788239 LOC107788254 LOC107788310 LOC107788388
LOC107788492 LOC107788498 LOC107788580 LOC107788585 LOC107788638 LOC107788674 LOC107788692 LOC107788817 LOC107788855 LOC107788882 LOC107788890 LOC107788897 LOC107788909 LOC107788948 LOC107788950 LOC107789012 LOC107789086 LOC107789097 LOC107789133 LOC107789171 LOC107789214 LOC107789215 LOC107789224 LOC107789252 LOC107789253
LOC107789257 LOC107789291 LOC107789317 LOC107789381 LOC107789400 LOC107789403 LOC107789411 LOC107789540 LOC107789596 LOC107789623 LOC107789665 LOC107789687 LOC107789732 LOC107789738 LOC107789739 LOC107789756 LOC107789765 LOC107789772 LOC107789773 LOC107789870 LOC107789887 LOC107789949 LOC107789994 LOC107790068 LOC107790075
LOC107790079 LOC107790083 LOC107790107 LOC107790164 LOC107790316 LOC107790319 LOC107790321 LOC107790359 LOC107790432 LOC107790463 LOC107790464 LOC107790480 LOC107790518 LOC107790521 LOC107790579 LOC107790616 LOC107790618 LOC107790633 LOC107790721 LOC107790726 LOC107790797 LOC107790807 LOC107790814 LOC107790857 LOC107790869
LOC107791010 LOC107791045 LOC107791091 LOC107791094 LOC107791116 LOC107791248 LOC107791351 LOC107791363 LOC107791405 LOC107791442 LOC107791493 LOC107791521 LOC107791525 LOC107791535 LOC107791537 LOC107791545 LOC107791557 LOC107791564 LOC107791623 LOC107791673 LOC107791680 LOC107791695 LOC107791704 LOC107791747 LOC107791749
LOC107791752 LOC107791768 LOC107791783 LOC107791791 LOC107791811 LOC107791838 LOC107791864 LOC107791902 LOC107791915 LOC107791919 LOC107791952 LOC107792009 LOC107792106 LOC107792135 LOC107792144 LOC107792193 LOC107792203 LOC107792214 LOC107792246 LOC107792258 LOC107792266 LOC107792277 LOC107792323 LOC107792346 LOC107792387
LOC107792388 LOC107792410 LOC107792433 LOC107792455 LOC107792490 LOC107792493 LOC107792512 LOC107792545 LOC107792553 LOC107792603 LOC107792611 LOC107792648 LOC107792690 LOC107792725 LOC107792729 LOC107792731 LOC107792755 LOC107792765 LOC107792784 LOC107792801 LOC107792814 LOC107792818 LOC107792829 LOC107792938 LOC107792945
LOC107792968 LOC107792976 LOC107792980 LOC107793038 LOC107793062 LOC107793084 LOC107793090 LOC107793118 LOC107793119 LOC107793127 LOC107793175 LOC107793189 LOC107793198 LOC107793266 LOC107793306 LOC107793340 LOC107793394 LOC107793413 LOC107793513 LOC107793526 LOC107793564 LOC107793566 LOC107793578 LOC107793590 LOC107793625
LOC107793639 LOC107793682 LOC107793733 LOC107793934 LOC107794004 LOC107794022 LOC107794042 LOC107794044 LOC107794060 LOC107794065 LOC107794066 LOC107794067 LOC107794101 LOC107794168 LOC107794250 LOC107794265 LOC107794298 LOC107794342 LOC107794391 LOC107794397 LOC107794399 LOC107794413 LOC107794447 LOC107794465 LOC107794483
LOC107794512 LOC107794551 LOC107794564 LOC107794574 LOC107794585 LOC107794596 LOC107794634 LOC107794636 LOC107794638 LOC107794673 LOC107794735 LOC107794769 LOC107794792 LOC107794798 LOC107794871 LOC107794917 LOC107794935 LOC107794948 LOC107794977 LOC107794990 LOC107794991 LOC107795020 LOC107795081 LOC107795109 LOC107795124
LOC107795179 LOC107795203 LOC107795237 LOC107795259 LOC107795288 LOC107795304 LOC107795341 LOC107795356 LOC107795364 LOC107795385 LOC107795389 LOC107795411 LOC107795511 LOC107795521 LOC107795549 LOC107795560 LOC107795647 LOC107795701 LOC107795779 LOC107795810 LOC107795827 LOC107795855 LOC107795857 LOC107795889 LOC107795929
LOC107795976 LOC107795981 LOC107796110 LOC107796193 LOC107796298 LOC107796306 LOC107796366 LOC107796394 LOC107796398 LOC107796408 LOC107796430 LOC107796436 LOC107796444 LOC107796514 LOC107796543 LOC107796592 LOC107796597 LOC107796604 LOC107796618 LOC107796621 LOC107796636 LOC107796657 LOC107796693 LOC107796694 LOC107796714
LOC107796729 LOC107796742 LOC107796746 LOC107796749 LOC107796751 LOC107796761 LOC107796790 LOC107796792 LOC107796816 LOC107796829 LOC107796837 LOC107797012 LOC107797028 LOC107797029 LOC107797047 LOC107797060 LOC107797088 LOC107797108 LOC107797187 LOC107797188 LOC107797197 LOC107797247 LOC107797259 LOC107797267 LOC107797290

Regulon: LOC107773801 targets
